S-adenosyl-L-methionine biosynthesis in Rhizophagus irregularis DAOM 197198w

Class: Amino-acid biosynthesis. Proteins placed by automatic annotation (unreviewed entries).

Sub-pathway: S-adenosyl-L-methionine from L-methionine
Step 1 of 1: methionine adenosyltransferase (EC 2.5.1.6). Genes: RirG_106030 (A0A015JFQ4)
  L-methionine + ATP + H2O = S-adenosyl-L-methionine + phosphate + diphosphate [RHEA:21080]

Not placed at a step:
Other members. Genes: RirG_081180 (A0A015JNS3)
